# D-Amino acid metabolism - Aneurinibacillus soli
KEGG pathway asoc00470
Organism: Aneurinibacillus soli (Prokaryotes > Bacteria > Bacilli > Aneurinibacillus)
Genes are placed on KEGG's reference pathway by orthology. The organism may not use every step.
Class: Metabolism > Metabolism of other amino acids

[Reactions]
  L-Arginine <=> D-Arginine (R00567, EC 5.1.1.10). Catalysed by amino-acid racemase: CB4_04069.
  L-Alanine <=> D-Alanine (R00401, EC 5.1.1.1). Catalysed by alanine racemase: alr (CB4_04155).
  D-Alanine => D-Alanyl-D-alanine. ATP + 2 D-Alanine <=> ADP + Orthophosphate + D-Alanyl-D-alanine (R01150, EC 6.3.2.4). Catalysed by D-alanine-D-alanine ligase: ddl (CB4_01417).
  L-Aspartate <=> D-Aspartate (R00491, EC 5.1.1.13). Catalysed by aspartate racemase: CB4_02026.
  L-Glutamine <=> D-Glutamine (R00579, EC 5.1.1.10). Catalysed by amino-acid racemase: CB4_04069.
  D-Glutamine => D-Glutamate. D-Glutamine + H2O <=> D-Glutamate + Ammonia (R01579, EC 3.5.1.2). Catalysed by glutaminase: glsA1 (CB4_02214); phosphoribosylformylglycinamidine synthase subunit PurQ / glutaminase: purQ (CB4_04123).
  D-Glutamate => UDP-N-acetylmuramoyl-L-alanyl-D-glutamate. ATP + UDP-N-acetylmuramoyl-L-alanine + D-Glutamate <=> ADP + Orthophosphate + UDP-N-acetylmuramoyl-L-alanyl-D-glutamate (R02783, EC 6.3.2.9). Catalysed by UDP-N-acetylmuramoylalanine--D-glutamate ligase: murD (CB4_01662).
  N-Acetyl-D-glutamate <=> N-Acetyl-L-glutamate (R13097, EC 5.1.1.25). Catalysed by L-Ala-D/L-Glu epimerase / N-acetyl-D-glutamate racemase: ykfB (CB4_03733).
  L-Glutamate <=> D-Glutamate (R00260, EC 5.1.1.3). Catalysed by glutamate racemase: murI (CB4_01118).
  L-Serine <=> D-Serine (R00589, EC 5.1.1.10). Catalysed by amino-acid racemase: CB4_04069.
  D-Serine <=> Pyruvate. D-Serine <=> Pyruvate + Ammonia (R00221, EC 4.3.1.18). Catalysed by D-serine dehydratase: dsdA (CB4_02061).
  L-Ornithine <=> D-Ornithine (R00672, EC 5.1.1.10). Catalysed by amino-acid racemase: CB4_04069.
  L-Cysteine <=> D-Cysteine (R00903, EC 5.1.1.10). Catalysed by amino-acid racemase: CB4_04069.
  LL-2,6-Diaminoheptanedioate <=> meso-2,6-Diaminoheptanedioate (R02735, EC 5.1.1.7). Catalysed by diaminopimelate epimerase: dapF (CB4_01703).
  meso-2,6-Diaminoheptanedioate => L-Lysine. meso-2,6-Diaminoheptanedioate <=> L-Lysine + CO2 (R00451, EC 4.1.1.20). Catalysed by diaminopimelate decarboxylase: lysA (CB4_03274).
  L-Lysine <=> D-Lysine (R00460, EC 5.1.1.10). Catalysed by amino-acid racemase: CB4_04069.
